Organism: Ammonifex thiophilus. Proteins placed by automatic annotation (unreviewed entries).

Sub-pathway: ppGpp from GTP
Step 1 of 2: GTP diphosphokinase (EC 2.7.6.5). Genes: DXX99_07845 (A0A3D8P4D0)
  GTP + ATP = guanosine 3'-diphosphate 5'-triphosphate + AMP [RHEA:22088]

Pathway: ppGpp biosynthesis (purine metabolism) in Ammonifex thiophilus.
